A KEGG organism pathway
Organism: Svornostia abyssi (Prokaryotes > Bacteria > Actinomycetota > Svornostia)
The steps and any description are KEGG's general ones. This genome's genes are matched to them by orthology.

Reactions:
Cyclohexane-1-carboxylate => trans-4-Hydroxycyclohexanecarboxylate. Cyclohexane-1-carboxylate + 2 Reduced ferredoxin + Oxygen + 2 H+ <=> trans-4-Hydroxycyclohexanecarboxylate + 2 Oxidized ferredoxin + H2O (R13327, EC 1.14.15.40). Catalysed by 3-phenylpropionate/trans-cinnamate dioxygenase ferredoxin reductase component: LRS13_06445, LRS13_18995; ferredoxin, 2Fe-2S: LRS13_06425, LRS13_06435.
Catechol => 2-Hydroxymuconate semialdehyde. Catechol + Oxygen <=> 2-Hydroxymuconate semialdehyde (R00816, EC 1.13.11.2). Catalysed by catechol 2,3-dioxygenase: LRS13_23415.
2-Maleylacetate => 3-Oxoadipate. 3-Oxoadipate + NAD+ <=> 2-Maleylacetate + NADH + H+ (R02988, EC 1.3.1.32). Catalysed by maleylacetate reductase: LRS13_13720.
3-Oxoadipyl-CoA => Succinyl-CoA + Acetyl-CoA. Succinyl-CoA + Acetyl-CoA <=> CoA + 3-Oxoadipyl-CoA (R00829, EC 2.3.1.16). Catalysed by acetyl-CoA acyltransferase: LRS13_06410.
2-Maleylacetate => 3-Oxoadipate. 3-Oxoadipate + NADP+ <=> 2-Maleylacetate + NADPH + H+ (R02989, EC 1.3.1.32). Catalysed by maleylacetate reductase: LRS13_13720.
3-Hydroxypimeloyl-CoA => 3-Oxopimeloyl-CoA. 3-Hydroxypimeloyl-CoA + NAD+ <=> 3-Oxopimeloyl-CoA + NADH + H+ (R05305, EC 1.1.1.35). Catalysed by 3-hydroxyacyl-CoA dehydrogenase / enoyl-CoA hydratase / 3-hydroxybutyryl-CoA epimerase: LRS13_00380, LRS13_03310.
3-Oxopimeloyl-CoA => Glutaryl-CoA. 3-Oxopimeloyl-CoA + CoA <=> Glutaryl-CoA + Acetyl-CoA (R05586, EC 2.3.1.16). Catalysed by acetyl-CoA acyltransferase: LRS13_06410.
Crotonoyl-CoA => (S)-3-Hydroxybutanoyl-CoA. (S)-3-Hydroxybutanoyl-CoA <=> Crotonoyl-CoA + H2O (R03026, EC 4.2.1.17). Catalysed by enoyl-CoA hydratase: LRS13_24330; 3-hydroxyacyl-CoA dehydrogenase / enoyl-CoA hydratase / 3-hydroxybutyryl-CoA epimerase: LRS13_00380, LRS13_03310.
(S)-3-Hydroxybutanoyl-CoA => Acetoacetyl-CoA. (S)-3-Hydroxybutanoyl-CoA + NADP+ <=> Acetoacetyl-CoA + NADPH + H+ (R01976, EC 1.1.1.157). Catalysed by 3-hydroxybutyryl-CoA dehydrogenase: LRS13_20910, LRS13_21970, LRS13_22600.
Acetoacetyl-CoA => Acetyl-CoA. 2 Acetyl-CoA <=> CoA + Acetoacetyl-CoA (R00238, EC 2.3.1.16, 2.3.1.9). Catalysed by acetyl-CoA C-acetyltransferase: LRS13_00385, LRS13_00480, LRS13_03305, LRS13_11250, LRS13_11750, LRS13_17920, LRS13_24490; acetyl-CoA acyltransferase: LRS13_06410.
3-Sulfocatechol => 2-Hydroxymuconate. 3-Sulfocatechol + Oxygen + H2O <=> 2-Hydroxymuconate + Sulfite (R07795, EC 1.13.11.2). Catalysed by catechol 2,3-dioxygenase: LRS13_23415.

This pathway is Benzoate degradation - Svornostia abyssi.
KEGG pathway pbaj00362
Class: Metabolism > Xenobiotics biodegradation and metabolism
